Exchange and demand reactions in Mycoplasma alvi ATCC 29626
Subsystem of EMBL GEMs Mycoplasma alvi ATCC 29626, a genome-scale metabolic model of Mycoplasma alvi ATCC 29626. It holds 83 reactions.

Boundary reactions, extracellular space, both ways: D-Glucose; H2O; H+; L-Leucine; L-alanine-D-glutamate-meso-2,6-diaminoheptanedioate; 4-Hydroxybenzaldehyde; 4-Hydroxybenzoate; L-Alanine; Chloride; 4-Aminobutanoate; Acetaldehyde; Phosphate; Riboflavin; Ammonium; Aminoimidazole-riboside; 2-Oxoglutarate; D-Alanyl-D-alanine; L-Glutamine; L-Threonine; L-Arginine; AMP; Cys-Gly; L-Lysine; Ornithine; L-Aspartate; L-Phenylalanine; Potassium; Butyrate (n-C4:0); Benzaldehyde; Benzoate; Calcium; Magnesium; Mn2+; Co2+; Zinc; Succinate; CMP; CO2; Coenzyme A; Cu2+; O2; L-Cystathionine; Cytidine; Deoxyguanosine; Deoxyribose; Ethanol; Fe2+; Enterochelin; Fe-enterobactin; Folate; D-Fructose; Fumarate; D-Glucose 1-phosphate; Galactitol; D-Glyceraldehyde; Glycerol; Guanine; Hydrogen sulfide; L-Histidine; Indole 3 acetaldehyde; L-Isoleucine; L-Lactate; D-Mannose 6-phosphate; L-Methionine; Undecaprenyl-diphospho-N-acetylmuramoyl-(N-acetylglucosamine)-L-ala-D-glu-meso-2,6-diaminopimeloyl-D-ala-D-ala; Nicotinate; NMN; Undecaprenyl diphosphate galactose-rhamnose-mannose-abequose-acetyl; (R)-Pantothenate; L-Prolinylglycine; Putrescine; Sulfate; L-Tryptophan; L-Tyrosine; L-Valine; Salmochelin-S4-Fe-III; Salmochelin-S4; Shikimate; Sulfur; Thiamin; Thymidine; Thymine; Undecaprenyl phosphate.